XMP biosynthesis via de novo pathway in Rhizobium etli CFN 42

Class: Purine metabolism. Proteins placed by automatic annotation (unreviewed entries).

Sub-pathway: XMP from IMP
Step 1 of 1: IMP dehydrogenase (EC 1.1.1.205). Genes: guaB (RHE_CH00794, Q2KC31)
  IMP + NAD(+) + H2O = XMP + NADH + H(+) [RHEA:11708]
